Propanoate metabolism - Lysinibacillus varians
KEGG pathway lgy00640
Organism: Lysinibacillus varians (Prokaryotes > Bacteria > Bacilli > Lysinibacillus)
Derived from the reference map by orthology, which does not show that the pathway is active here.
Class: Metabolism > Carbohydrate metabolism

Propanoyl-CoA metabolism, propanoyl-CoA => succinyl-CoA (module M00741, partly present):
(1) Propanoyl-CoA => (S)-Methylmalonyl-CoA. ATP + Propanoyl-CoA + HCO3- <=> ADP + Orthophosphate + (S)-Methylmalonyl-CoA (R01859, EC 6.4.1.3). Catalysed by propionyl-CoA carboxylase beta subunit: T479_14105.
(2) (S)-Methylmalonyl-CoA <=> (R)-Methylmalonyl-CoA. (R)-Methylmalonyl-CoA <=> (S)-Methylmalonyl-CoA (R02765, EC 5.1.99.1). Catalysed by methylmalonyl-CoA/ethylmalonyl-CoA epimerase: T479_14110.
(3) (R)-Methylmalonyl-CoA <=> Succinyl-CoA (R00833, EC 5.4.99.2). Catalysed by methylmalonyl-CoA mutase: T479_14135, T479_14140.

Further reactions:
  Propanoyl-CoA <=> Propenoyl-CoA. Electron-transferring flavoprotein + Propanoyl-CoA <=> Reduced electron-transferring flavoprotein + Propenoyl-CoA (R04432, EC 1.3.8.1). Catalysed by butyryl-CoA dehydrogenase: T479_02655.
  3-Oxopropanoate => Acetyl-CoA. 3-Oxopropanoate + CoA + NAD+ <=> Acetyl-CoA + CO2 + NADH + H+ (R00705, EC 1.2.1.18, 1.2.1.27). Catalysed by malonate-semialdehyde dehydrogenase (acetylating) / methylmalonate-semialdehyde dehydrogenase: T479_03940, T479_07660.
  3-Oxopropanoate => Acetyl-CoA. 3-Oxopropanoate + CoA + NADP+ <=> Acetyl-CoA + CO2 + NADPH + H+ (R00706, EC 1.2.1.18). Catalysed by malonate-semialdehyde dehydrogenase (acetylating) / methylmalonate-semialdehyde dehydrogenase: T479_03940, T479_07660.
  Propanoyl-CoA <=> Propionyladenylate. Propionyladenylate + CoA <=> AMP + Propanoyl-CoA (R00926, EC 6.2.1.1). Catalysed by acetyl-CoA synthetase: T479_22670, T479_17620, T479_17725.
  Propionyladenylate <=> Propanoate. ATP + Propanoate <=> Diphosphate + Propionyladenylate (R01354, EC 6.2.1.1). Catalysed by acetyl-CoA synthetase: T479_22670, T479_17620, T479_17725.
  Propanoate <=> Propanoyl-CoA. ATP + Propanoate + CoA <=> ADP + Orthophosphate + Propanoyl-CoA (R00920, EC 6.2.1.13). Catalysed by acetate---CoA ligase (ADP-forming): T479_10970.
  Propanoyl phosphate <=> Propanoyl-CoA. Propanoyl-CoA + Orthophosphate <=> Propanoyl phosphate + CoA (R00921, EC 2.3.1.8). Catalysed by putative phosphotransacetylase: T479_08285, T479_08290.
  Thiamin diphosphate + 2-Oxobutanoate => 2-(alpha-Hydroxypropyl)thiamine diphosphate. 2-Oxobutanoate + Thiamin diphosphate <=> 2-(alpha-Hydroxypropyl)thiamine diphosphate + CO2 (R10996, EC 1.2.4.4). Catalysed by 2-oxoisovalerate dehydrogenase E1 component subunit alpha: T479_14155; 2-oxoisovalerate dehydrogenase E1 component subunit beta: T479_14150.
  2-(alpha-Hydroxypropyl)thiamine diphosphate + Enzyme N6-(lipoyl)lysine <=> Enzyme N6-(S-propyldihydrolipoyl)lysine + Thiamin diphosphate (R10997, EC 1.2.4.4). Catalysed by 2-oxoisovalerate dehydrogenase E1 component subunit alpha: T479_14155; 2-oxoisovalerate dehydrogenase E1 component subunit beta: T479_14150.
  Enzyme N6-(S-propyldihydrolipoyl)lysine => Enzyme N6-(dihydrolipoyl)lysine + Propanoyl-CoA. Propanoyl-CoA + Enzyme N6-(dihydrolipoyl)lysine <=> CoA + Enzyme N6-(S-propyldihydrolipoyl)lysine (R10998, EC 2.3.1.168). Catalysed by 2-oxoisovalerate dehydrogenase E2 component (dihydrolipoyl transacylase): T479_14145.
  Enzyme N6-(dihydrolipoyl)lysine => Enzyme N6-(lipoyl)lysine. Enzyme N6-(dihydrolipoyl)lysine + NAD+ <=> Enzyme N6-(lipoyl)lysine + NADH + H+ (R07618, EC 1.8.1.4). Catalysed by dihydrolipoyl dehydrogenase: T479_03765, T479_04170, T479_14160.
  Acetyl-CoA => Malonyl-CoA. ATP + Acetyl-CoA + HCO3- <=> ADP + Orthophosphate + Malonyl-CoA (R00742, EC 6.4.1.2). Catalysed by acetyl-CoA carboxylase, biotin carboxylase subunit: T479_02230, T479_14280; acetyl-CoA carboxylase carboxyl transferase subunit alpha: T479_17545; acetyl-CoA carboxylase carboxyl transferase subunit beta: T479_10675, T479_17550; acetyl-CoA carboxylase biotin carboxyl carrier protein: T479_02235, T479_14285.
  (S)-Methylmalonate semialdehyde => Propanoyl-CoA. (S)-Methylmalonate semialdehyde + CoA + NAD+ <=> Propanoyl-CoA + CO2 + NADH + H+ (R00935, EC 1.2.1.27). Catalysed by malonate-semialdehyde dehydrogenase (acetylating) / methylmalonate-semialdehyde dehydrogenase: T479_03940, T479_07660.
  Succinate <=> Succinyl-CoA. ATP + Succinate + CoA <=> ADP + Orthophosphate + Succinyl-CoA (R00405, EC 6.2.1.5). Catalysed by succinyl-CoA synthetase alpha subunit: T479_04975; succinyl-CoA synthetase beta subunit: sucC (T479_04970).
  Glycerone phosphate => Methylglyoxal. Glycerone phosphate <=> Methylglyoxal + Orthophosphate (R01016, EC 4.2.3.3). Catalysed by methylglyoxal synthase: T479_07585.
  (S)-Lactaldehyde <=> Methylglyoxal. (S)-Lactaldehyde + NADP+ <=> Methylglyoxal + NADPH + H+ (R02260, EC 1.1.1.283). Catalysed by methylglyoxal/glyoxal reductase: T479_00455.

Compounds on the reference map, across all species:
Acetyl-CoA; Succinate; Thiamin diphosphate; Malonyl-CoA; Succinyl-CoA; beta-Alanine; Propanoyl-CoA; 2-Oxobutanoate; Glycerone phosphate; Propanoate; (S)-Lactate; 3-Oxopropanoate; (S)-Lactaldehyde; Propanal; Acrylic acid; Methylglyoxal; Propane-1,2-diol; (S)-Methylmalonyl-CoA; Propynoate; Lactoyl-CoA; Propenoyl-CoA; 3-Hydroxypropanoate; (R)-Methylmalonyl-CoA; Methylmalonate; 2-Methylcitrate; beta-Alanyl-CoA; Propanoyl phosphate; (Z)-But-2-ene-1,2,3-tricarboxylate; (2S,3R)-3-Hydroxybutane-1,2,3-tricarboxylate; Hydroxyacetone; 3-Hydroxypropionyl-CoA; Propane-1-ol; Propionyladenylate; 2-Hydroxybutanoic acid; 3-Oxopropionyl-CoA; (S)-Methylmalonate semialdehyde; Enzyme N6-(lipoyl)lysine; Enzyme N6-(dihydrolipoyl)lysine; 2-(alpha-Hydroxypropyl)thiamine diphosphate; Enzyme N6-(S-propyldihydrolipoyl)lysine; 2-Methyl-trans-aconitate

Related pathways:
  Glycolysis / Gluconeogenesis; Citrate cycle (TCA cycle); Glycine, serine and threonine metabolism; Cysteine and methionine metabolism; Valine, leucine and isoleucine degradation; beta-Alanine metabolism; Pyruvate metabolism; C5-Branched dibasic acid metabolism; Pantothenate and CoA biosynthesis
